Organism: Rattus rattus
Source: Rat Genome Database Pathway Ontology annotations
Evidence codes: ISO sequence orthology

Genes annotated directly: ISO from SMPDB (4):
LOC116908076, P2ry12, Pon1, Abcb1

Pathway: clopidogrel pharmacodynamics pathway
The pathway of clopidogrel-target interaction and of the biochemical or physiological responses to drug. The drug is an inhibitor of purinergic receptor P2RY12 a G-protein coupled receptor and chemoreceptor for adenosine diphosphate (ADP) receptor. Genetic variations can cause differences in the response of the organism to the drug.
Identifier: PW:0001467
Parent terms: is a clopidogrel drug pathway
